Organism: Gilliamella apis. Proteins placed by automatic annotation (unreviewed entries).

Sub-pathway: 3-deoxy-D-manno-octulosonate from D-ribulose 5-phosphate
Step 2 of 3: 3-deoxy-8-phosphooctulonate synthase (EC 2.5.1.55). Genes: kdsA (DKK78_04725, A0A2V4DPP1)
  D-arabinose 5-phosphate + phosphoenolpyruvate + H2O = 3-deoxy-alpha-D-manno-2-octulosonate-8-phosphate + phosphate [RHEA:14053]

Pathway: 3-deoxy-D-manno-octulosonate biosynthesis (carbohydrate biosynthesis) in Gilliamella apis.
